AGORA2 Roseburia intestinalis ERR2221171: Sulfur metabolism
Organism: Roseburia intestinalis ERR2221171
3 reactions and 5 genes.

1. AMP,sulfite:(FAD) oxidoreductase, EC 1.8.99.2
   AMP + Flavin adenine dinucleotide oxidized + 2 proton + Sulfite <=> 5-adenylyl sulfate(2-) + Flavin adenine dinucleotide reduced  (cytosol)
   Genes: ERR2221171.contigs.RAST.CDS.2463 and ERR2221171.contigs.RAST.CDS.2464

2. Sulfate adenyltransferase, EC 2.7.7.4
   ATP + GTP + Water + sulfate => 5-adenylyl sulfate(2-) + GDP + hydrogenphosphate + Diphosphate  (cytosol)
   Genes: ERR2221171.contigs.RAST.CDS.2461 and ERR2221171.contigs.RAST.CDS.2462

3. Thioredoxin reductase (EC 1.8.1.9)
   proton + Nicotinamide adenine dinucleotide phosphate - reduced + Oxidized thioredoxin <=> Nicotinamide adenine dinucleotide phosphate + Reduced thioredoxin  (cytosol)
   Genes: ERR2221171.contigs.RAST.CDS.723